MapMan bin: Protein modification > targeting peptide maturation > endomembrane system > SPC endoplasmic signal peptidase complex > component SPCs3
Species: Ceratophyllum demersum
Database: MapMan bin assignment (PLAZA 5.0)
Identifier: 18.11.1.1.4
Parent bin: Protein modification > targeting peptide maturation > endomembrane system > SPC endoplasmic signal peptidase complex

Genes assigned to this bin (2):
- CDE06G1582
- CDE06G1929
